D-glycero-D-manno-heptose 7-phosphate biosynthesis in Desulfobaculum bizertense DSM 18034

Class: Carbohydrate biosynthesis. Proteins placed by automatic annotation (unreviewed entries).

Sub-pathway: D-glycero-alpha-D-manno-heptose 7-phosphate and D-glycero-beta-D-manno-heptose 7-phosphate from sedoheptulose 7-phosphate
Step 1 of 1: D-sedoheptulose-7-phosphate isomerase (EC 5.3.1.28). Genes: gmhA (SAMN02745702_02882, A0A1T4X286)
  2 D-sedoheptulose 7-phosphate = D-glycero-alpha-D-manno-heptose 7-phosphate + D-glycero-beta-D-manno-heptose 7-phosphate [RHEA:27489]
